Molybdopterin biosynthesis in Spirosoma fluviale

Class: Cofactor biosynthesis. Proteins placed by automatic annotation (unreviewed entries).

Member: molybdopterin adenylyltransferase (EC 2.7.7.75). Genes: SAMN06269250_5129 (A0A286GM65)
  molybdopterin + ATP + H(+) = adenylyl-molybdopterin + diphosphate [RHEA:31331]
Member: molybdopterin molybdotransferase (EC 2.10.1.1). Genes: SAMN06269250_1130 (A0A286F9G2)
  adenylyl-molybdopterin + molybdate = Mo-molybdopterin + AMP + H(+) [RHEA:35047]
Member: GTP 3',8-cyclase (EC 4.1.99.22). Genes: moaA (SAMN06269250_2915, A0A286G0F5)
  GTP + AH2 + S-adenosyl-L-methionine = (8S)-3',8-cyclo-7,8-dihydroguanosine 5'-triphosphate + 5'-deoxyadenosine + L-methionine + A + H(+) [RHEA:49576]
Member: cyclic pyranopterin monophosphate synthase (EC 4.6.1.17). Genes: SAMN06269250_1133 (A0A286FAL1)
  (8S)-3',8-cyclo-7,8-dihydroguanosine 5'-triphosphate = cyclic pyranopterin phosphate + diphosphate [RHEA:49580]
Other members. Genes: SAMN06269250_6154 (A0A286GTQ1)
